LPS core biosynthesis in Paraburkholderia ultramafica

Class: Bacterial outer membrane biogenesis. Proteins placed by automatic annotation (unreviewed entries).

Member: lipid IVA 3-deoxy-D-manno-octulosonic acid transferase (EC 2.4.99.12). Genes: waaA (LMG28614_06065, A0A6S7BVP5)
  lipid IVA (E. coli) + CMP-3-deoxy-beta-D-manno-octulosonate = alpha-Kdo-(2->6)-lipid IVA (E. coli) + CMP + H(+) [RHEA:28066]
